Pathway: Glutathione metabolism - Zygosaccharomyces rouxii
KEGG pathway zro00480
Organism: Zygosaccharomyces rouxii (Eukaryotes > Fungi > Ascomycetes > Saccharomycetes)
The steps and any description are KEGG's general ones. This genome's genes are matched to them by orthology.
Class: Metabolism > Metabolism of other amino acids

[Glutathione biosynthesis, glutamate => glutathione (module M00118, partly present)]
1. L-Glutamate => gamma-L-Glutamyl-L-cysteine. ATP + L-Glutamate + L-Cysteine <=> ADP + Orthophosphate + gamma-L-Glutamyl-L-cysteine (R00894, EC 6.3.2.2). Catalysed by glutamate---cysteine ligase catalytic subunit: ZYRO0F01936g.
2. gamma-L-Glutamyl-L-cysteine => Glutathione. ATP + gamma-L-Glutamyl-L-cysteine + Glycine <=> ADP + Orthophosphate + Glutathione (R00497, EC 6.3.2.3). Catalysed by glutathione synthase: ZYRO0D05390g.

[Further reactions]
- 5-Oxoproline => L-Glutamate. ATP + 5-Oxoproline + 2 H2O <=> ADP + Orthophosphate + L-Glutamate (R00251, EC 3.5.2.9). Catalysed by 5-oxoprolinase (ATP-hydrolysing): ZYRO0C03696g, ZYRO0G00330g.
- NADPH + Glutathione disulfide => NADP+ + Glutathione. 2 Glutathione + NADP+ <=> Glutathione disulfide + NADPH + H+ (R00115, EC 1.8.1.7). Catalysed by glutathione reductase (NADPH): ZYRO0F14608g.
- Glutathione => Cys-Gly + L-Glutamate. Glutathione + H2O <=> Cys-Gly + L-Glutamate (R00494, EC 3.4.19.13). Catalysed by gamma-glutamyltranspeptidase / glutathione hydrolase: ZYRO0D14938g, ZYRO0E05434g.
- Cys-Gly => Glycine + L-Cysteine. Cys-Gly + H2O <=> L-Cysteine + Glycine (R00899, EC 3.4.13.-). Catalysed by Cys-Gly metallodipeptidase DUG1: ZYRO0E09262g.
- Glutathione + L-Amino acid => (5-L-Glutamyl)-L-amino acid + Cys-Gly. Glutathione + L-Amino acid <=> Cys-Gly + (5-L-Glutamyl)-L-amino acid (R01262, EC 2.3.2.2). Catalysed by gamma-glutamyltranspeptidase / glutathione hydrolase: ZYRO0D14938g, ZYRO0E05434g.
- RX + Glutathione => R-S-Glutathione. RX + Glutathione <=> Halide + R-S-Glutathione (R03522, EC 2.5.1.18). Catalysed by glutathione S-transferase: ZYRO0A13640g, ZYRO0D00418g, ZYRO0F15422g; glutathione dehydrogenase/transferase: ZYRO0B09922g.
- R-S-Glutathione => R-S-Cysteinylglycine + L-Glutamate. R-S-Glutathione + H2O <=> R-S-Cysteinylglycine + L-Glutamate (R03916, EC 2.3.2.2). Catalysed by gamma-glutamyltranspeptidase / glutathione hydrolase: ZYRO0D14938g, ZYRO0E05434g.
- R-S-Cysteinylglycine => S-Substituted L-cysteine + Glycine. R-S-Cysteinylglycine + H2O <=> S-Substituted L-cysteine + Glycine (R04951, EC 3.4.13.-). Catalysed by Cys-Gly metallodipeptidase DUG1: ZYRO0E09262g.
- Glutathione <=> Cys-Gly + 5-Oxoproline (R11861, EC 4.3.2.7). Catalysed by glutathione-specific gamma-glutamylcyclotransferase: ZYRO0B11594g.
- Glutathione => Glutathione disulfide. 2 Glutathione + ROOH <=> Glutathione disulfide + H2O + ROH (R12578, EC 1.11.1.27). Catalysed by glutaredoxin/glutathione-dependent peroxiredoxin: ZYRO0B03256g.
- Spermidine => Spermine. S-Adenosylmethioninamine + Spermidine <=> 5'-Methylthioadenosine + Spermine (R02869, EC 2.5.1.22). Catalysed by spermine synthase: ZYRO0F14124g.
- Tryparedoxin => Tryparedoxin disulfide. 2'-Deoxyribonucleoside diphosphate + Tryparedoxin disulfide + H2O <=> Ribonucleoside diphosphate + Tryparedoxin (R08363, EC 1.17.4.1). Catalysed by ribonucleoside-diphosphate reductase subunit M1: ZYRO0C08514g, ZYRO0F10956g; ribonucleoside-diphosphate reductase subunit M2: ZYRO0G14388g.
- Trypanothione => Trypanothione disulfide. 2'-Deoxyribonucleoside diphosphate + Trypanothione disulfide + H2O <=> Ribonucleoside diphosphate + Trypanothione (R08364, EC 1.17.4.1). Catalysed by ribonucleoside-diphosphate reductase subunit M1: ZYRO0C08514g, ZYRO0F10956g; ribonucleoside-diphosphate reductase subunit M2: ZYRO0G14388g.
- NADP+ => NADPH. Isocitrate + NADP+ <=> 2-Oxoglutarate + CO2 + NADPH + H+ (R00267, EC 1.1.1.42). Catalysed by isocitrate dehydrogenase: ZYRO0B12496g, ZYRO0E05016g.
- NADP+ => NADPH. 6-Phospho-D-gluconate + NADP+ <=> D-Ribulose 5-phosphate + CO2 + NADPH + H+ (R01528, EC 1.1.1.44). Catalysed by 6-phosphogluconate dehydrogenase: ZYRO0D07876g.
- NADP+ => NADPH. beta-D-Glucose 6-phosphate + NADP+ <=> D-Glucono-1,5-lactone 6-phosphate + NADPH + H+ (R02736, EC 1.1.1.363, 1.1.1.49). Catalysed by glucose-6-phosphate 1-dehydrogenase: ZYRO0F15686g.
- L-Ornithine => Putrescine. L-Ornithine <=> Putrescine + CO2 (R00670, EC 4.1.1.17). Catalysed by ornithine decarboxylase: ZYRO0B13112g.
- Putrescine => Spermidine. S-Adenosylmethioninamine + Putrescine <=> 5'-Methylthioadenosine + Spermidine (R01920, EC 2.5.1.16). Catalysed by spermidine synthase: ZYRO0C16412g.
- Cadaverine => Aminopropylcadaverine. S-Adenosylmethioninamine + Cadaverine <=> 5'-Methylthioadenosine + Aminopropylcadaverine (R08359, EC 2.5.1.16). Catalysed by spermidine synthase: ZYRO0C16412g.
